Galactose metabolism in Vibrio genomosp. F10

Class: Carbohydrate metabolism. Proteins placed by automatic annotation (unreviewed entries).

Member: UDP-glucose 4-epimerase (EC 5.1.3.2). Genes: A6E14_11060 (A0A1B9QYI9)
  UDP-alpha-D-glucose = UDP-alpha-D-galactose [RHEA:22168]
